Organism: Capsicum annuum
Source: MapMan bin assignment (PLAZA 5.0)

Genes assigned to this bin (1):
- CAN.G556.8

MapMan bin: Coenzyme metabolism > chlorophyll metabolism > chlorophyll biosynthesis > divinyl chlorophyllide-a 8-vinyl-reductase (DVR)
Identifier: 7.13.1.7
Parent bin: Coenzyme metabolism > chlorophyll metabolism > chlorophyll biosynthesis
